# Protein modification > acetylation > bifunctional lysine and N-terminal acetyltransferase activities > bifunctional lysine and N-terminal acetyltransferase *(GNAT6)

Organism: Solanum tuberosum
Source: MapMan bin assignment (Mercator4 v7, UniTato)

Genes assigned to this bin (2):
- Soltu.DM.05G015790
- Soltu.DM.12G000990

Identifier: 18.2.8.5
Parent bin: Protein modification > acetylation > bifunctional lysine and N-terminal acetyltransferase activities
